A KEGG organism pathway
Organism: Solibacillus sp. R5-41 (Prokaryotes > Bacteria > Bacilli > Solibacillus)
Genes are placed on KEGG's reference pathway by orthology. The organism may not use every step.

Reaction sequence 1 (genes listed for only part of it)
1. Malonyl-[acyl-carrier protein] => Malonyl-[acp] methyl ester. Reaction R09543. No gene is listed for this step.
2. Malonyl-[acp] methyl ester => 3-Ketoglutaryl-[acp] methyl ester. Malonyl-[acp] methyl ester + Malonyl-[acyl-carrier protein] <=> 3-Ketoglutaryl-[acp] methyl ester + CO2 + Acyl-carrier protein (R10115, EC 2.3.1.179). Catalysed by 3-oxoacyl-[acyl-carrier-protein] synthase II: fabF (CSE16_10075), fabF (CSE16_03245).
3. 3-Ketoglutaryl-[acp] methyl ester => 3-Hydroxyglutaryl-[acp] methyl ester. 3-Ketoglutaryl-[acp] methyl ester + NADPH + H+ <=> 3-Hydroxyglutaryl-[acp] methyl ester + NADP+ (R10116, EC 1.1.1.100). Catalysed by 3-oxoacyl-[acyl-carrier protein] reductase: CSE16_04285, CSE16_01485, CSE16_04780, CSE16_02735, CSE16_08080, CSE16_12615.
4. 3-Hydroxyglutaryl-[acp] methyl ester => Enoylglutaryl-[acp] methyl ester. 3-Hydroxyglutaryl-[acp] methyl ester <=> Enoylglutaryl-[acp] methyl ester + H2O (R10117, EC 4.2.1.59). Catalysed by 3-hydroxyacyl-[acyl-carrier-protein] dehydratase: fabZ (CSE16_02530).
5. Enoylglutaryl-[acp] methyl ester => Glutaryl-[acp] methyl ester. Enoylglutaryl-[acp] methyl ester + NADPH + H+ <=> Glutaryl-[acp] methyl ester + NADP+ (R10118, EC 1.3.1.10). Catalysed by enoyl-[acyl-carrier protein] reductase I: CSE16_05785.
6. Glutaryl-[acp] methyl ester => 3-Ketopimeloyl-[acp] methyl ester. Glutaryl-[acp] methyl ester + Malonyl-[acyl-carrier protein] <=> 3-Ketopimeloyl-[acp] methyl ester + CO2 + Acyl-carrier protein (R10119, EC 2.3.1.179). Catalysed by 3-oxoacyl-[acyl-carrier-protein] synthase II: fabF.
7. 3-Ketopimeloyl-[acp] methyl ester => 3-Hydroxypimeloyl-[acp] methyl ester. 3-Ketopimeloyl-[acp] methyl ester + NADPH + H+ <=> 3-Hydroxypimeloyl-[acp] methyl ester + NADP+ (R10120, EC 1.1.1.100). Catalysed by 3-oxoacyl-[acyl-carrier protein] reductase: CSE16_04285, CSE16_01485, CSE16_04780, CSE16_02735, CSE16_08080, CSE16_12615.
8. 3-Hydroxypimeloyl-[acp] methyl ester => Enoylpimeloyl-[acp] methyl ester. 3-Hydroxypimeloyl-[acp] methyl ester <=> Enoylpimeloyl-[acp] methyl ester + H2O (R10121, EC 4.2.1.59). Catalysed by 3-hydroxyacyl-[acyl-carrier-protein] dehydratase: fabZ.
9. Enoylpimeloyl-[acp] methyl ester => Pimeloyl-[acyl-carrier protein] methyl ester. Enoylpimeloyl-[acp] methyl ester + NADPH + H+ <=> Pimeloyl-[acyl-carrier protein] methyl ester + NADP+ (R10122, EC 1.3.1.10). Catalysed by enoyl-[acyl-carrier protein] reductase I: CSE16_05785.
10. Pimeloyl-[acyl-carrier protein] methyl ester => Pimeloyl-[acyl-carrier protein]. Reaction R09725. No gene is listed for this step.

Reaction sequence 2 (genes listed for only part of it)
1. Pimeloyl-[acyl-carrier protein] => 8-Amino-7-oxononanoate. Reaction R10124. No gene is listed for this step.
2. New starting compound: Pimeloyl-CoA => 8-Amino-7-oxononanoate. Reaction R03210. No gene is listed for this step.
3. 8-Amino-7-oxononanoate => 7,8-Diaminononanoate. S-Adenosyl-L-methionine + 8-Amino-7-oxononanoate <=> S-Adenosyl-4-methylthio-2-oxobutanoate + 7,8-Diaminononanoate (R03231, EC 2.6.1.62). Catalysed by adenosylmethionine---8-amino-7-oxononanoate aminotransferase: bioA (CSE16_06355).
4. 7,8-Diaminononanoate => Dethiobiotin. ATP + 7,8-Diaminononanoate + CO2 <=> ADP + Orthophosphate + Dethiobiotin (R03182, EC 6.3.3.3). Catalysed by dethiobiotin synthetase: bioD (CSE16_06350).
5. Dethiobiotin => Biotin. Dethiobiotin + Sulfur donor + 2 S-Adenosyl-L-methionine + 2 e- + 2 H+ <=> Biotin + 2 L-Methionine + 2 5'-Deoxyadenosine (R01078, EC 2.8.1.6). Catalysed by biotin synthase: CSE16_06365.

Further reactions
* 8-Amino-7-(carboxyamino)nonanoate => Dethiobiotin. 8-Amino-7-(carboxyamino)nonanoate + ATP <=> Dethiobiotin + ADP + Orthophosphate (R12934, EC 6.3.3.3). Catalysed by dethiobiotin synthetase: bioD.
* Biotin => Biotinyl-5'-AMP. ATP + Biotin <=> Diphosphate + Biotinyl-5'-AMP (R01074, EC 6.3.4.15). Catalysed by BirA family transcriptional regulator, biotin operon repressor / biotin---[acetyl-CoA-carboxylase] ligase: CSE16_06020.
* Biotinyl-5'-AMP => Holo-[carboxylase]. Biotinyl-5'-AMP + Apo-[carboxylase] <=> AMP + Holo-[carboxylase] (R05145, EC 6.3.4.15). Catalysed by BirA family transcriptional regulator, biotin operon repressor / biotin---[acetyl-CoA-carboxylase] ligase: CSE16_06020.

This pathway is Biotin metabolism - Solibacillus sp. R5-41.
KEGG pathway sob00780
Class: Metabolism > Metabolism of cofactors and vitamins
